UMP biosynthesis via salvage pathway in Tabanus bromius

Class: Pyrimidine metabolism. Proteins placed by automatic annotation (unreviewed entries).

Sub-pathway: UMP from uridine
Step 1 of 1: uridine/cytidine kinase (EC 2.7.1.48). Genes: A0A0K8TNU2
  uridine + ATP = UMP + ADP + H(+) [RHEA:16825]
  cytidine + ATP = CMP + ADP + H(+) [RHEA:24674]
Step 1 of 1: uridine/cytidine kinase (EC 2.7.1.48). Genes: A0A0K8TSP4
  cytidine + ATP = CMP + ADP + H(+) [RHEA:24674]
  uridine + ATP = UMP + ADP + H(+) [RHEA:16825]
